Flagellar assembly - Streptococcus merionis
KEGG pathway smen02040
Organism: Streptococcus merionis (Prokaryotes > Bacteria > Bacilli > Streptococcus)
The steps and any description are KEGG's general ones. This genome's genes are matched to them by orthology.
Class: Cellular Processes > Cell motility

## Genes
yckB (SAMEA4412692_1189): amino acid ABC transporter periplasmic protein [K02424]
yxeM (SAMEA4412692_1397): ABC transporter substrate-binding lipoprotein [K02424]
sigA (SAMEA4412692_1008): RNA polymerase sigma factor RpoD [K03086]
